Pathway: Cysteine and methionine metabolism - Roseobacter ponti
KEGG pathway rpon00270
Organism: Roseobacter ponti (Prokaryotes > Bacteria > Alphaproteobacteria > Roseobacter)
Derived from the reference map by orthology, which does not show that the pathway is active here.
Class: Metabolism > Amino acid metabolism

Cysteine and methionine are sulfur-containing amino acids. Cysteine is synthesized from serine through different pathways in different organism groups. In bacteria and plants, cysteine is converted from serine (via acetylserine) by transfer of hydrogen sulfide. In animals, methionine-derived homocysteine is used as sulfur source and its condensation product with serine (cystathionine) is converted to cysteine. Cysteine is metabolized to pyruvate in multiple routes. Methionine is an essential amino acid, which animals cannot synthesize. In bacteria and plants, methionine is synthesized from aspartate. S-Adenosylmethionine (SAM), synthesized from methionine and ATP, is a methyl group donor in many important transfer reactions including DNA methylation for regulation of gene expression. SAM may also be used to regenerate methionine in the methionine salvage pathway.

[Cysteine biosynthesis, serine => cysteine (module M00021, complete in this genome)]
(1) L-Serine <=> O-Acetyl-L-serine. L-Serine + Acetyl-CoA <=> O-Acetyl-L-serine + CoA (R00586, EC 2.3.1.30). Catalysed by serine O-acetyltransferase: cysE (G3256_10145).
(2) O-Acetyl-L-serine + Hydrogen sulfide => L-Cysteine. O-Acetyl-L-serine + Hydrogen sulfide <=> L-Cysteine + Acetate (R00897, EC 2.5.1.47). Catalysed by cysteine synthase: G3256_07880, G3256_12205.

[Methionine biosynthesis, aspartate => homoserine => methionine (module M00017, partly present)]
(1) L-Aspartate => 4-Phospho-L-aspartate. ATP + L-Aspartate <=> ADP + 4-Phospho-L-aspartate (R00480, EC 2.7.2.4). Catalysed by aspartate kinase: G3256_05160.
(2) 4-Phospho-L-aspartate => L-Aspartate 4-semialdehyde. L-Aspartate 4-semialdehyde + Orthophosphate + NADP+ <=> 4-Phospho-L-aspartate + NADPH + H+ (R02291, EC 1.2.1.11). Catalysed by aspartate-semialdehyde dehydrogenase: G3256_01105.
(3) L-Aspartate 4-semialdehyde <=> L-Homoserine. L-Homoserine + NAD+ <=> L-Aspartate 4-semialdehyde + NADH + H+ (R01773, EC 1.1.1.3). Catalysed by homoserine dehydrogenase: G3256_10495. Alternatively: L-Homoserine + NADP+ <=> L-Aspartate 4-semialdehyde + NADPH + H+ (R01775, EC 1.1.1.3). Catalysed by homoserine dehydrogenase: G3256_10495.
(4) L-Homoserine <=> O-Succinyl-L-homoserine. Succinyl-CoA + L-Homoserine <=> CoA + O-Succinyl-L-homoserine (R01777, EC 2.3.1.46). Catalysed by homoserine O-succinyltransferase/O-acetyltransferase: G3256_09260.
(5) O-Succinyl-L-homoserine => L-Cystathionine. Reaction R03260. No gene is listed for this step.
(6) From the product of step 3: L-Homoserine => O-Phospho-L-homoserine. Reaction R01771. No gene is listed for this step.
(7) O-Phospho-L-homoserine => L-Cystathionine. Reaction R13363. No gene is listed for this step.
(8) L-Cystathionine => L-Homocysteine. L-Cystathionine + H2O <=> L-Homocysteine + Ammonia + Pyruvate (R01286, EC 4.4.1.13). Catalysed by cysteine-S-conjugate beta-lyase: G3256_16350.
(9) L-Homocysteine => L-Methionine. 5-Methyltetrahydrofolate + L-Homocysteine <=> Tetrahydrofolate + L-Methionine (R00946, EC 2.1.1.13). Catalysed by 5-methyltetrahydrofolate--homocysteine methyltransferase: bmt (G3256_07705), G3256_08420. Alternatively: 5-Methyltetrahydropteroyltri-L-glutamate + L-Homocysteine <=> Tetrahydropteroyltri-L-glutamate + L-Methionine (R04405, EC 2.1.1.14). Catalysed by 5-methyltetrahydropteroyltriglutamate--homocysteine methyltransferase: G3256_13735.

[Methionine degradation (module M00035, partly present)]
(1) L-Methionine => S-Adenosyl-L-methionine. Orthophosphate + Diphosphate + S-Adenosyl-L-methionine <=> ATP + L-Methionine + H2O (R00177, EC 2.5.1.6). Catalysed by S-adenosylmethionine synthetase: G3256_13620.
(2) S-Adenosyl-L-methionine => S-Adenosyl-L-homocysteine. S-Adenosyl-L-methionine + DNA cytosine <=> S-Adenosyl-L-homocysteine + 5-Methylcytosine in DNA (R04858, EC 2.1.1.37). Catalysed by DNA (cytosine-5)-methyltransferase 1: dcm (G3256_15820).
(3) S-Adenosyl-L-homocysteine => L-Homocysteine. S-Adenosyl-L-homocysteine + H2O <=> Adenosine + L-Homocysteine (R00192, EC 3.13.2.1). Catalysed by adenosylhomocysteinase: G3256_00235.
(4) L-Serine + L-Homocysteine => L-Cystathionine. Reaction R01290. No gene is listed for this step.

[Further reactions]
5'-Methylthioadenosine => S-Methyl-5-thio-D-ribose 1-phosphate. 5'-Methylthioadenosine + Orthophosphate <=> Adenine + S-Methyl-5-thio-D-ribose 1-phosphate (R01402, EC 2.4.2.28). Catalysed by 5'-methylthioadenosine phosphorylase: G3256_05115; purine-nucleoside/S-methyl-5'-thioadenosine phosphorylase / adenosine deaminase: pgeF (G3256_14095).
Methanethiol => L-Methionine. O-Acetyl-L-homoserine + Methanethiol <=> L-Methionine + Acetate (R00651, EC 2.5.1.49). Catalysed by O-acetylhomoserine (thiol)-lyase: G3256_05870.
S-Adenosyl-L-methionine => N-Acyl-L-homoserine lactone + 5'-Methylthioadenosine. Acyl-[acyl-carrier protein] + S-Adenosyl-L-methionine <=> Acyl-carrier protein + 5'-Methylthioadenosine + N-Acyl-L-homoserine lactone (R08940, EC 2.3.1.184). Catalysed by acyl homoserine lactone synthase: G3256_15250.
L-Homoserine => O-Acetyl-L-homoserine. Acetyl-CoA + L-Homoserine <=> CoA + O-Acetyl-L-homoserine (R01776, EC 2.3.1.31). Catalysed by homoserine O-succinyltransferase/O-acetyltransferase: G3256_09260.
O-Acetyl-L-homoserine => L-Homocysteine. O-Acetyl-L-homoserine + Hydrogen sulfide <=> L-Homocysteine + Acetate (R01287, EC 2.5.1.49). Catalysed by O-acetylhomoserine (thiol)-lyase: G3256_05870.
O-Acetyl-L-homoserine => L-Homocysteine. O-Acetyl-L-homoserine + Thiosulfate + Thioredoxin + H+ <=> L-Homocysteine + Sulfite + Thioredoxin disulfide + Acetate (R02026). Catalysed by O-acetylhomoserine (thiol)-lyase: G3256_05870.
2-Oxobutanoate <=> (S)-2-Aminobutanoate. (S)-2-Aminobutanoate + 2-Oxoglutarate <=> 2-Oxobutanoate + L-Glutamate (R10991, EC 2.6.1.42). Catalysed by branched-chain amino acid aminotransferase: G3256_15175, G3256_17930, G3256_18130.
(S)-2-Aminobutanoate => gamma-L-Glutamyl-L-2-aminobutyrate. ATP + L-Glutamate + (S)-2-Aminobutanoate <=> ADP + Orthophosphate + gamma-L-Glutamyl-L-2-aminobutyrate (R10993, EC 6.3.2.2). Catalysed by glutamate---cysteine ligase: G3256_15605.
gamma-L-Glutamyl-L-2-aminobutyrate => Ophthalmate. ATP + gamma-L-Glutamyl-L-2-aminobutyrate + Glycine <=> ADP + Orthophosphate + Ophthalmate (R10994, EC 6.3.2.3). Catalysed by glutathione synthase: gshB (G3256_02085).
O-Succinyl-L-homoserine => L-Homocysteine. O-Succinyl-L-homoserine + Hydrogen sulfide <=> L-Homocysteine + Succinate (R01288, EC 2.5.1.-). Catalysed by O-succinylhomoserine sulfhydrylase: metZ (G3256_13070).
L-Cysteine <=> Pyruvate. L-Cysteine + H2O <=> Hydrogen sulfide + Pyruvate + Ammonia (R00782, EC 4.4.1.13). Catalysed by cysteine-S-conjugate beta-lyase: G3256_16350.
3-Sulfino-L-alanine => 3-Sulfinylpyruvate. 3-Sulfino-L-alanine + 2-Oxoglutarate <=> 3-Sulfinylpyruvate + L-Glutamate (R02619, EC 2.6.1.1). Catalysed by aspartate aminotransferase: G3256_13470; aspartate aminotransferase: G3256_17375.
Mercaptopyruvate => Pyruvate. Mercaptopyruvate + Thioredoxin <=> Hydrogen sulfide + Pyruvate + Thioredoxin disulfide (R03105, EC 2.8.1.2). Catalysed by thiosulfate/3-mercaptopyruvate sulfurtransferase: sseA (G3256_17380).
L-Cysteine <=> Mercaptopyruvate. L-Cysteine + 2-Oxoglutarate <=> Mercaptopyruvate + Glutamate (R00896, EC 2.6.1.1). Catalysed by aspartate aminotransferase: G3256_13470; aspartate aminotransferase: G3256_17375.
L-Cysteate <=> 3-Sulfopyruvate. L-Cysteate + 2-Oxoglutarate <=> 3-Sulfopyruvate + L-Glutamate (R02433, EC 2.6.1.1). Catalysed by aspartate aminotransferase: G3256_13470; aspartate aminotransferase: G3256_17375.
D-Cysteine => Pyruvate. D-Cysteine + H2O <=> Hydrogen sulfide + Ammonia + Pyruvate (R01874, EC 4.4.1.15). Catalysed by D-cysteine desulfhydrase: G3256_10935.
L-Cystine => Thiocysteine. L-Cystine + H2O <=> Pyruvate + Ammonia + Thiocysteine (R02408, EC 4.4.1.13). Catalysed by cysteine-S-conjugate beta-lyase: G3256_16350.
L-Serine => Dehydroalanine. L-Serine <=> Dehydroalanine + H2O (R00590, EC 4.3.1.17). Catalysed by L-serine dehydratase: G3256_13185.
O-Phospho-L-serine <=> 3-Phosphonooxypyruvate. O-Phospho-L-serine + 2-Oxoglutarate <=> 3-Phosphonooxypyruvate + L-Glutamate (R04173, EC 2.6.1.52). Catalysed by phosphoserine aminotransferase: G3256_18480.
3-Phosphonooxypyruvate <=> 3-Phospho-D-glycerate. 3-Phospho-D-glycerate + NAD+ <=> 3-Phosphonooxypyruvate + NADH + H+ (R01513, EC 1.1.1.95). Catalysed by D-3-phosphoglycerate dehydrogenase / 2-oxoglutarate reductase: G3256_18485.
O-Phospho-L-serine => L-Cysteine. O-Phospho-L-serine + Hydrogen sulfide <=> L-Cysteine + Orthophosphate (R07274, EC 2.5.1.47). Catalysed by cysteine synthase: G3256_07880, G3256_12205.
L-Methionine S-oxide => L-Methionine. L-Methionine + Thioredoxin disulfide + H2O <=> L-Methionine S-oxide + Thioredoxin (R02025, EC 1.8.4.14). Catalysed by L-methionine (R)-S-oxide reductase: G3256_01350.
(2R)-3-Sulfolactate <=> 3-Sulfopyruvate. (2R)-3-Sulfolactate + NAD+ <=> 3-Sulfopyruvate + NADH + H+ (R07136, EC 1.1.1.37). Catalysed by malate dehydrogenase: mdh (G3256_15385).
(2R)-3-Sulfolactate <=> 3-Sulfopyruvate. (2R)-3-Sulfolactate + NADP+ <=> 3-Sulfopyruvate + NADPH + H+ (R07137, EC 1.1.1.338). Catalysed by (2R)-3-sulfolactate dehydrogenase (NADP+): G3256_04620.

[Compounds on the reference map, across all species]
S-Adenosyl-L-methionine; S-Adenosyl-L-homocysteine; Pyruvate; L-Alanine; L-Aspartate; Glutathione; Sulfate; L-Serine; L-Methionine; Sulfite; L-Cysteine; 2-Oxobutanoate; L-Homocysteine; 5'-Methylthioadenosine; 3-Phospho-D-glycerate; L-Homoserine; Hydrogen sulfide; Methanethiol; L-Aspartate 4-semialdehyde; L-Cystine; L-Cysteate; 3-Sulfino-L-alanine; D-Cysteine; Mercaptopyruvate; O-Acetyl-L-serine; O-Phospho-L-serine; O-Acetyl-L-homoserine; O-Succinyl-L-homoserine; S-Adenosylmethioninamine; 4-Methylthio-2-oxobutanoic acid; 1-Aminocyclopropane-1-carboxylate; L-Homocystine; Thiocysteine; Dehydroalanine; L-Cystathionine; (S)-2-Aminobutanoate; L-Methionine S-oxide; 4-Phospho-L-aspartate; 5-Methylthio-D-ribose; N-Formylmethionine; 3-Phosphonooxypyruvate; S-Inosyl-L-homocysteine; S-Ribosyl-L-homocysteine; S-Methyl-5-thio-D-ribose 1-phosphate; S-Methyl-5-thio-D-ribulose 1-phosphate; Nicotianamine; Aminoacyl-L-methionine; S-Glutathionyl-L-cysteine; 3-Sulfinylpyruvate; 3-Sulfopyruvate; 3-Mercaptolactate; S-Sulfo-L-cysteine; Ethylene; 3-(Methylthio)propanoate; Sulfur dioxide; 1-Deoxy-D-xylulose 5-phosphate; HSO3-; (S)-3-Sulfolactate; (2R)-3-Sulfolactate; 1,2-Dihydroxy-5-(methylthio)pent-1-en-3-one; 2,3-Diketo-5-methylthiopentyl-1-phosphate; 2-Hydroxy-3-keto-5-methylthiopentenyl-1-phosphate; N-Acyl-L-homoserine lactone; 5'-S-Methyl-5'-thioinosine; gamma-L-Glutamyl-L-2-aminobutyrate; Ophthalmate; S-Methyl-1-thio-D-xylulose 5-phosphate

[Modules complete in this genome]
Cysteine biosynthesis, serine => cysteine (M00021)

[Related pathways]
Glycolysis / Gluconeogenesis; Alanine, aspartate and glutamate metabolism; Glycine, serine and threonine metabolism; Valine, leucine and isoleucine biosynthesis; Taurine and hypotaurine metabolism; Glutathione metabolism; Pyruvate metabolism; Propanoate metabolism; Pantothenate and CoA biosynthesis; Terpenoid backbone biosynthesis; Sulfur metabolism
